Organism: Amycolatopsis lurida NRRL 2430. Proteins placed by automatic annotation (unreviewed entries).

Member: N-acetylmuramic acid 6-phosphate etherase (EC 4.2.1.126). Genes: murQ (BB31_23475, A0A2P2FQJ8)
  N-acetyl-D-muramate 6-phosphate + H2O = N-acetyl-D-glucosamine 6-phosphate + (R)-lactate [RHEA:26410]

Pathway: N-acetylmuramate degradation (amino-sugar metabolism) in Amycolatopsis lurida NRRL 2430.
